A KEGG organism pathway
Organism: Cellulomonas palmilytica (Prokaryotes > Bacteria > Actinomycetota > Cellulomonas)
Projected from a reference pathway through KEGG orthologs, so not all of it need apply to this organism.

## Reactions
* trans-3-Chloro-2-propene-1-ol => trans-3-Chloroallyl aldehyde. trans-3-Chloro-2-propene-1-ol + NAD+ <=> trans-3-Chloroallyl aldehyde + NADH + H+ (R05233, EC 1.1.1.1). Catalysed by acetaldehyde dehydrogenase / alcohol dehydrogenase: adhE (F1D97_07575).
* cis-3-Chloro-2-propene-1-ol => cis-3-Chloroallyl aldehyde. cis-3-Chloro-2-propene-1-ol + NAD+ <=> cis-3-Chloroallyl aldehyde + NADH + H+ (R05234, EC 1.1.1.1). Catalysed by acetaldehyde dehydrogenase / alcohol dehydrogenase: adhE.

This pathway is Chloroalkane and chloroalkene degradation - Cellulomonas palmilytica.
KEGG pathway cpal00625
Class: Metabolism > Xenobiotics biodegradation and metabolism
